Pinene, camphor and geraniol degradation - Sulfitobacter faviae
KEGG pathway sfav00907
Organism: Sulfitobacter faviae (Prokaryotes > Bacteria > Alphaproteobacteria > Sulfitobacter)
The steps and any description are KEGG's general ones. This genome's genes are matched to them by orthology.
Class: Metabolism > Metabolism of terpenoids and polyketides

Reactions:
3-Hydroxy-3-(4-methylpent-3-en-1-yl)glutaryl-CoA => 7-Methyl-3-oxo-6-octenoyl-CoA. 3-Hydroxy-3-(4-methylpent-3-en-1-yl)glutaryl-CoA <=> 7-Methyl-3-oxo-6-octenoyl-CoA + Acetate (R08090, EC 4.1.3.4). Catalysed by hydroxymethylglutaryl-CoA lyase: PL335_05645.
7-Methyl-3-oxo-6-octenoyl-CoA => 5-Methylhex-4-enoyl-CoA. 7-Methyl-3-oxo-6-octenoyl-CoA + CoA <=> 5-Methylhex-4-enoyl-CoA + Acetyl-CoA (R08091, EC 2.3.1.16). Catalysed by acetyl-CoA acyltransferase: PL335_13120.
(2E)-5-Methylhexa-2,4-dienoyl-CoA => 3-Hydroxy-5-methylhex-4-enoyl-CoA. (2E)-5-Methylhexa-2,4-dienoyl-CoA + H2O <=> 3-Hydroxy-5-methylhex-4-enoyl-CoA (R08093, EC 4.2.1.17). Catalysed by 3-hydroxyacyl-CoA dehydrogenase / enoyl-CoA hydratase / 3-hydroxybutyryl-CoA epimerase: PL335_03545.
3-Hydroxy-5-methylhex-4-enoyl-CoA => 5-Methyl-3-oxo-4-hexenoyl-CoA. 3-Hydroxy-5-methylhex-4-enoyl-CoA + NAD+ <=> 5-Methyl-3-oxo-4-hexenoyl-CoA + NADH + H+ (R08094, EC 1.1.1.35). Catalysed by 3-hydroxyacyl-CoA dehydrogenase / enoyl-CoA hydratase / 3-hydroxybutyryl-CoA epimerase: PL335_03545.
5-Methyl-3-oxo-4-hexenoyl-CoA => 3-Methylcrotonyl-CoA. 5-Methyl-3-oxo-4-hexenoyl-CoA + CoA <=> 3-Methylcrotonyl-CoA + Acetyl-CoA (R08095, EC 2.3.1.16). Catalysed by acetyl-CoA acyltransferase: PL335_13120.
cis-2-Methyl-5-isopropylhexa-2,5-dienoyl-CoA => 3-Hydroxy-2,6-dimethyl-5-methylene-heptanoyl-CoA. cis-2-Methyl-5-isopropylhexa-2,5-dienoyl-CoA + H2O <=> 3-Hydroxy-2,6-dimethyl-5-methylene-heptanoyl-CoA (R06411, EC 4.2.1.17). Catalysed by 3-hydroxyacyl-CoA dehydrogenase / enoyl-CoA hydratase / 3-hydroxybutyryl-CoA epimerase: PL335_03545.
trans-2-Methyl-5-isopropylhexa-2,5-dienoyl-CoA => 3-Hydroxy-2,6-dimethyl-5-methylene-heptanoyl-CoA. trans-2-Methyl-5-isopropylhexa-2,5-dienoyl-CoA + H2O <=> 3-Hydroxy-2,6-dimethyl-5-methylene-heptanoyl-CoA (R06412, EC 4.2.1.17). Catalysed by 3-hydroxyacyl-CoA dehydrogenase / enoyl-CoA hydratase / 3-hydroxybutyryl-CoA epimerase: PL335_03545.
